One subsystem of AGORA2 Streptococcus sp 2 1 36FAA, a genome-scale metabolic model of Streptococcus sp 2 1 36FAA, version 2.01: 5 reactions and 5 genes.

- Acetyl-CoA + L-glutamate => N-acetyl-L-glutamate(2-) + CoA + H+ in the cytosol. N-acetylglutamate synthase (EC 2.3.1.1), encoded by 469609.3.1527_19_1.peg or 469609.3.1527_19_1.peg.
- N(2)-acetyl-L-ornithine + H2O <=> Acetate + Ornithine in the cytosol. Acetylornithine deacetylase, reversible (EC 3.5.1.14, 3.5.1.16), encoded by 469609.3.1524_8.peg or 469609.3.1525_8.peg.
- Carbamoyl phosphate + Ornithine <=> L-citrulline + H+ + phosphate in the cytosol. ornithine carbamoyltransferase (EC 2.1.3.3), encoded by 469609.3.1543_21.peg.
- 2-acetamido-5-oxopentanoate + NADP+ + phosphate <=> N-acetyl-L-gamma-glutamyl phosphate(3-) + H+ + NADPH in the cytosol. N-acetyl-g-glutamyl-phosphate reductase (EC 1.2.1.38), encoded by 469609.3.1526_5.peg.
- L-Glutamate 5-semialdehyde => 1-Pyrroline-5-carboxylate + H2O + H+ in the cytosol. L-Glutamate 5-Semialdehyde Dehydratase (Spontaneous), no gene assigned.

Subsystem: Urea cycle